Regulon: Medtr4g088035 targets
Species: Medicago truncatula
Database: PlantRegMap
Method: promoter scan with the factor's binding motif, no further support

Genes with the motif in their promoter (731):
Medtr6g086640, Medtr4g120220, Medtr4g077760, Medtr1906s0010, Medtr7g084950, Medtr5g059400, Medtr7g100750, Medtr1857s0010, Medtr8g008880, Medtr8g032540, Medtr7g107420, Medtr1676s0010, Medtr4g107690, Medtr0009s0490, Medtr2g075410, Medtr7g085350, Medtr8g099065, Medtr7g081705, Medtr0070s0040, Medtr4g133360, Medtr6g023550, Medtr8g089030, Medtr4g048360, Medtr3g110710, Medtr1529s0010,
Medtr2g083380, Medtr8g006370, Medtr7g028660, Medtr5g034680, Medtr2048s0010, Medtr2g066740, Medtr2g096100, Medtr4g075270, Medtr5g033420, Medtr5g029480, Medtr1490s0010, Medtr0745s0010, Medtr3g077220, Medtr1329s0010, Medtr3g081560, Medtr6g085050, Medtr4g011790, Medtr1253s0010, Medtr1g086030, Medtr8g073115, Medtr8g040680, Medtr4g024830, Medtr3g067630, Medtr1727s0010, Medtr3g034840,
Medtr7g053560, Medtr1g088590, Medtr3g011060, Medtr2167s0010, Medtr1735s0010, Medtr2g047845, Medtr6g018930, Medtr2g059120, Medtr1346s0010, Medtr5g066710, Medtr2g099450, Medtr4g044687, Medtr2g460550, Medtr1237s0010, Medtr2023s0010, Medtr6g034655, Medtr8g038125, Medtr4g026370, Medtr8g070000, Medtr1g115890, Medtr4g022570, Medtr0021s0160, Medtr4g118480, Medtr6g463480, Medtr4g086170,
Medtr8g442780, Medtr5g030580, Medtr5g010630, Medtr1g092570, Medtr7g069420, Medtr0714s0010, Medtr0616s0030, Medtr1988s0010, Medtr1g098930, Medtr1g017870, Medtr2g012570, Medtr0998s0010, Medtr2g017470, Medtr5g040130, Medtr4g119600, Medtr7g106900, Medtr3g026920, Medtr0960s0010, Medtr1g025610, Medtr1035s0010, Medtr1279s0010, Medtr4g092570, Medtr7g080060, Medtr1690s0010, Medtr0107s0100,
Medtr4g118440, Medtr4g094272, Medtr5g063660, Medtr1g116140, Medtr7g084170, Medtr4g078200, Medtr7g106150, Medtr1742s0010, Medtr4g107695, Medtr5g019790, Medtr4g088010, Medtr7g111780, Medtr1g034560, Medtr5g063750, Medtr2g097010, Medtr8g086390, Medtr1245s0010, Medtr4g011730, Medtr4g008140, Medtr8g464790, Medtr7g446470, Medtr1g107265, Medtr3g467760, Medtr8g012780, Medtr3g006640,
Medtr4g110140, Medtr4g036970, Medtr3g019310, Medtr4g131660, Medtr1g025460, Medtr5g083370, Medtr8g016140, Medtr1553s0010, Medtr2g064460, Medtr6g038570, Medtr7g015190, Medtr4g081300, Medtr1g045680, Medtr4g128920, Medtr1313s0010, Medtr2g039510, Medtr8g038660, Medtr4g094688, Medtr3g061390, Medtr1054s0010, Medtr3g449600, Medtr3g058990, Medtr8g021180, Medtr3g019300, Medtr2g435800,
Medtr8g069000, Medtr5g091570, Medtr1g051235, Medtr7g117685, Medtr2g045010, Medtr1g090907, Medtr1055s0010, Medtr2025s0010, Medtr4g059400, Medtr2g067520, Medtr2g059780, Medtr7g052150, Medtr4g035835, Medtr4g051390, Medtr4g039940, Medtr2g020690, Medtr6g093010, Medtr2g095740, Medtr6g012710, Medtr7g115540, Medtr1305s0020, Medtr0007s0030, Medtr1g087480, Medtr1g105540, Medtr4g082300,
Medtr4g073490, Medtr2g095040, Medtr8g056090, Medtr1313s0020, Medtr0681s0020, Medtr3g044770, Medtr4g010900, Medtr3g067280, Medtr2g019630, Medtr1718s0010, Medtr8g100030, Medtr5g073400, Medtr1g033890, Medtr5g009120, Medtr2g070160, Medtr8g005030, Medtr2g040840, Medtr4g036780, Medtr2g040320, Medtr0242s0040, Medtr8g470970, Medtr8g083240, Medtr5g019810, Medtr2002s0010, Medtr0960s0020,
Medtr7g105010, Medtr0677s0030, Medtr6g048110, Medtr2g008690, Medtr7g077990, Medtr0291s0060, Medtr2g021540, Medtr7g022630, Medtr1g054605, Medtr4g134730, Medtr1g032820, Medtr5g084630, Medtr2g030020, Medtr2g450680, Medtr7g451160, Medtr1g042330, Medtr3g051240, Medtr3g073690, Medtr5g094390, Medtr3g078810, Medtr1g108770, Medtr0840s0010, Medtr4g099450, Medtr2g040240, Medtr5g013240,
Medtr7g093730, Medtr1441s0010, Medtr0969s0030, Medtr3g110560, Medtr8g010030, Medtr1856s0010, Medtr4g017810, Medtr0001s0700, Medtr8g070950, Medtr6g078360, Medtr4g075330, Medtr1545s0020, Medtr3g467750, Medtr3g104390, Medtr7g006890, Medtr2g076610, Medtr5g076055, Medtr4g010910, Medtr6g045720, Medtr0629s0020, Medtr3g025425, Medtr1489s0010, Medtr1966s0020, Medtr8g464510, Medtr3g104940,
Medtr2g461450, Medtr3g103230, Medtr8g077570, Medtr5g077540, Medtr3g011065, Medtr1579s0020, Medtr8g075330, Medtr5g078400, Medtr2g010190, Medtr1g102360, Medtr7g029110, Medtr1g013070, Medtr2g039250, Medtr4g036430, Medtr2g025250, Medtr8g064430, Medtr8g102032, Medtr7g037600, Medtr0010s0360, Medtr7g056780, Medtr0014s0250, Medtr5g054990, Medtr1g075850, Medtr7g088300, Medtr4g094218,
Medtr8g037320, Medtr4g108570, Medtr5g085100, Medtr0552s0040, Medtr3g088545, Medtr1g023730, Medtr1567s0010, Medtr4g075060, Medtr5g007570, Medtr6g011290, Medtr2g036780, Medtr8g069515, Medtr0878s0020, Medtr2g087550, Medtr1g012860, Medtr3g067270, Medtr3g452640, Medtr4g032005, Medtr8g037880, Medtr8g042355, Medtr4g022840, Medtr6g088415, Medtr3g040440, Medtr1g102630, Medtr4g033285,
Medtr7g076707, Medtr2g061730, Medtr4g008470, Medtr3g070120, Medtr7g092020, Medtr2057s0010, Medtr0963s0030, Medtr2g090070, Medtr1399s0020, Medtr7g451770, Medtr4g126220, Medtr8g074620, Medtr6g015435, Medtr5g020120, Medtr4g070650, Medtr7g063760, Medtr8g045410, Medtr2g445130, Medtr7g100890, Medtr7g106710, Medtr2027s0010, Medtr5g043190, Medtr4g094630, Medtr7g006220, Medtr7g095280,
Medtr1232s0010, Medtr2g040600, Medtr8g035490, Medtr4g050250, Medtr6g445150, Medtr3g094885, Medtr8g058965, Medtr8g079010, Medtr1g108840, Medtr5g033140, Medtr1196s0010, Medtr6g013230, Medtr0968s0020, Medtr5g098280, Medtr2157s0010, Medtr5g089900, Medtr7g057270, Medtr3g092220, Medtr4g087955, Medtr2g007530, Medtr0663s0030, Medtr4g107290, Medtr3g098420, Medtr3g108240, Medtr4g109300,
Medtr0675s0010, Medtr1g008710, Medtr2g021700, Medtr2g049430, Medtr4g072070, Medtr5g070320, Medtr1g073630, Medtr0022s0300, Medtr3g011090, Medtr8g014410, Medtr1065s0010, Medtr1g080427, Medtr5g077910, Medtr3g027560, Medtr8g006745, Medtr7g056257, Medtr1g020050, Medtr5g004910, Medtr6g052193, Medtr8g087763, Medtr4g088765, Medtr5g049650, Medtr2g020310, Medtr7g063790, Medtr4g013175,
Medtr7g103910, Medtr4g036785, Medtr0054s0220, Medtr3g109655, Medtr0981s0010, Medtr5g037960, Medtr3g005790, Medtr8g102530, Medtr2g083720, Medtr1399s0010, Medtr2g093710, Medtr8g073710, Medtr1g062440, Medtr1g052700, Medtr7g083730, Medtr4g104680, Medtr1g070210, Medtr6g034915, Medtr1g007390, Medtr7g113340, Medtr1g107450, Medtr5g013975, Medtr5g096910, Medtr6g034890, Medtr8g076890,
Medtr0976s0010, Medtr3g011250, Medtr1728s0010, Medtr1g047090, Medtr6g060510, Medtr1g051570, Medtr7g072500, Medtr6g008670, Medtr7g073100, Medtr3g437840, Medtr5g039560, Medtr1g053525, Medtr2000s0010, Medtr1123s0010, Medtr8g095130, Medtr4g107900, Medtr5g078250, Medtr1g064190, Medtr2g022770, Medtr6g471120, Medtr0095s0040, Medtr8g090185, Medtr1928s0010, Medtr1g093080, Medtr8g442530,
Medtr2g047895, Medtr5g078270, Medtr3g052610, Medtr5g070230, Medtr5g013783, Medtr2g021530, Medtr4g119510, Medtr2g037820, Medtr1g015890, Medtr4g088180, Medtr1516s0010, Medtr3g100110, Medtr5g039490, Medtr8g027050, Medtr4g024370, Medtr4g108900, Medtr5g024780, Medtr8g020430, Medtr3g082450, Medtr5g081610, Medtr1g090690, Medtr5g038620, Medtr4g126070, Medtr7g106390, Medtr4g037730,
Medtr1g085350, Medtr1943s0010, Medtr3g073000, Medtr3g116040, Medtr7g061010, Medtr5g087520, Medtr2g101190, Medtr2g030230, Medtr1324s0010, Medtr7g039100, Medtr2g101940, Medtr7g103050, Medtr2035s0010, Medtr2g060640, Medtr8g010430, Medtr1g032350, Medtr8g073875, Medtr3g450540, Medtr8g057130, Medtr1g076750, Medtr7g110910, Medtr1g098180, Medtr1g079560, Medtr8g023700, Medtr3g074510,
Medtr1g053025, Medtr1761s0010, Medtr0806s0010, Medtr3g104480, Medtr1g109370, Medtr7g110310, Medtr7g080440, Medtr6g053260, Medtr2g435870, Medtr1811s0010, Medtr0963s0020, Medtr7g088660, Medtr7g110170, Medtr2g020500, Medtr5g012900, Medtr1g086360, Medtr1g057590, Medtr2g084255, Medtr5g037070, Medtr0059s0180, Medtr1g069410, Medtr4g029610, Medtr4g093740, Medtr8g069550, Medtr1876s0010,
Medtr0724s0010, Medtr7g024430, Medtr7g083820, Medtr2g059240, Medtr0353s0010, Medtr0689s0010, Medtr8g068000, Medtr3g085720, Medtr2g048270, Medtr5g007920, Medtr5g024800, Medtr2g450850, Medtr5g090860, Medtr8g070940, Medtr8g086020, Medtr8g012875, Medtr3g007310, Medtr4g007880, Medtr1g095890, Medtr1g021860, Medtr0829s0010, Medtr7g074620, Medtr3g103270, Medtr1g069460, Medtr2g089950,
Medtr5g098430, Medtr6g011510, Medtr2g064200, Medtr1g012980, Medtr1568s0020, Medtr0893s0020, Medtr3g498795, Medtr7g045808, Medtr6g015890, Medtr7g069850, Medtr4g029360, Medtr3g107900, Medtr1218s0010, Medtr4g035960, Medtr4g019160, Medtr5g059390, Medtr8g066600, Medtr2g082595, Medtr2g437440, Medtr2g040350, Medtr1172s0010, Medtr1g092930, Medtr8g442540, Medtr1g050855, Medtr5g014770,
Medtr6g041950, Medtr5g032930, Medtr2g438800, Medtr8g092420, Medtr7g081280, Medtr7g084230, Medtr6g043060, Medtr0020s0170, Medtr1g102770, Medtr2g060630, Medtr5g093320, Medtr5g092950, Medtr2g006120, Medtr4g044357, Medtr5g030290, Medtr5g008430, Medtr5g036520, Medtr0448s0020, Medtr7g021010, Medtr6g471100, Medtr1854s0010, Medtr0552s0030, Medtr1054s0020, Medtr7g034210, Medtr8g446840,
Medtr2g014510, Medtr8g009270, Medtr5g013970, Medtr7g056530, Medtr1g052890, Medtr8g073880, Medtr5g073040, Medtr1g058610, Medtr6g033770, Medtr6g084330, Medtr0837s0020, Medtr7g047570, Medtr7g079160, Medtr3g110600, Medtr0286s0070, Medtr3g106840, Medtr2g090945, Medtr3g091070, Medtr2g081560, Medtr2g014500, Medtr8g039340, Medtr4g052230, Medtr4g061700, Medtr5g034100, Medtr1144s0010,
Medtr3g095840, Medtr1g103170, Medtr7g104905, Medtr3g008320, Medtr4g046663, Medtr7g072770, Medtr8g040420, Medtr3g107755, Medtr8g094020, Medtr4g415340, Medtr1g097330, Medtr2g090455, Medtr2095s0010, Medtr0151s0020, Medtr7g075210, Medtr3g011490, Medtr8g037760, Medtr6g039360, Medtr8g092620, Medtr3g094770, Medtr3g083550, Medtr3g058780, Medtr5g058300, Medtr7g107450, Medtr7g063260,
Medtr4g127790, Medtr0242s0060, Medtr5g077270, Medtr1g075260, Medtr4g077797, Medtr2g083440, Medtr4g083390, Medtr0937s0020, Medtr6g036577, Medtr7g070880, Medtr7g108630, Medtr7g099070, Medtr1082s0020, Medtr7g078040, Medtr8g469730, Medtr3g051430, Medtr2g038645, Medtr1g054310, Medtr2g104530, Medtr0803s0010, Medtr2g022400, Medtr3g006170, Medtr4g099290, Medtr2g081170, Medtr1g102520,
Medtr1g059580, Medtr0992s0010, Medtr1g098990, Medtr3g009760, Medtr2g021480, Medtr6g045593, Medtr3g031970, Medtr3g084890, Medtr5g044000, Medtr4g074870, Medtr7g015970, Medtr3g049390, Medtr3g115290, Medtr4g123970, Medtr5g067150, Medtr8g096290, Medtr4g105330, Medtr0644s0030, Medtr7g051967, Medtr7g024830, Medtr2g046620, Medtr7g113860, Medtr1g024125, Medtr7g407080, Medtr0013s0270,
Medtr3g104525, Medtr5g045200, Medtr4g104840, Medtr5g023570, Medtr6g016765, Medtr4g052130, Medtr8g012500, Medtr7g095000, Medtr7g026200, Medtr0271s0060, Medtr1g032020, Medtr1g012870, Medtr1g013650, Medtr1g050528, Medtr5g041210, Medtr0666s0020, Medtr1501s0010, Medtr7g092910, Medtr6g043270, Medtr5g097530, Medtr8g027930, Medtr2064s0010, Medtr7g083690, Medtr3g048470, Medtr5g013650,
Medtr3g058620, Medtr8g062300, Medtr4g080580, Medtr4g122690, Medtr7g061012, Medtr6g008005, Medtr1g031890, Medtr0961s0010, Medtr7g117095, Medtr1621s0020, Medtr2g025020, Medtr8g469050, Medtr1757s0010, Medtr2g082195, Medtr6g013250, Medtr4g077900, Medtr4g120200, Medtr2042s0010, Medtr8g071820, Medtr2g045380, Medtr4g033265, Medtr7g093015, Medtr0599s0020, Medtr1g036390, Medtr1g051210,
Medtr2g094000, Medtr1g061130, Medtr3g116190, Medtr1g069405, Medtr8g064830, Medtr4g098990
